Neisseria gonorrhoeae FA 1090
=============================

Carbohydrate-active enzymes of this genome, by CAZy family (locus or protein name [GenBank protein]).
Taxonomy ID: 242231
Lineage: cellular organisms; Bacteria; Pseudomonadati; Pseudomonadota; Betaproteobacteria; Neisseriales; Neisseriaceae; Neisseria; Neisseria gonorrhoeae
Glycoside Hydrolases (GH) in 10 proteins; GlycosylTransferases (GT) in 25 proteins; Carbohydrate Esterases (CE) in 1 proteins; Carbohydrate-Binding Modules (CBM) in 3 proteins

GH3
  NGO_0135 [AAW88893.1]
GH23
  NGO_1033 [AAW89709.1]
  NGO_2135 [AAW90732.1]
GH23+CBM50+CBM50
  NGO_0608 [AAW89336.1]
GH65
  NGO_08305 (fragment) [AKO63745.1]
  NGO_08310 (fragment) [AKO63746.1]
  NGO_08300 (fragment) [AKO63744.1]
GH102
  lytic transglycosylase (MltA;Gna33;NGO_2048) [AAW90656.1]
GH103
  NGO_0626 [AAW89354.1]
GHnc
  NGO_1728 [AAW90349.1]
GT2
  NGO_2158 [AAW90752.1]
  NGO_1353 [AAW90002.1]
  NGO_1136 (fragment) [AAW89803.1]
  NGO_0207 [AAW88960.1]
  NGO_11610 (fragment) [AKO63822.1]
GT4
  pilin α-galactosyltransferase (PgtA; NGO_1765) [AAM15778.1]
  NGO_0418 (fragment) [AAW89161.1]
  NGO_1354 [AAW90003.1]
  NGO_0087 [AAW88848.1]
  NGO_0086 [AAW88847.1]
  NGO_2072 [AAW90673.1]
  NGO_0419 (fragment) [AAW89162.1]
  NGO_0418 (fragment) [AAW89161.2]
GT8
  NGO_11620 (fragment) [AKO63823.1]
GT9
  NGO_0987 [AAW89672.1]
  NGO_1934 (RfaC) [AAW90547.1]
GT19
  NGO_1782 [AAW90401.1]
GT25
  NGO_2159 [AAW90753.1]
  NGO_2156 [AAW90751.1]
GT28
  NGO_1533 [AAW90169.1]
GT30
  NGO_1915 [AAW90528.1]
GT51
  NGO_1603 [AAW90231.1]
  NGO_0099 [AAW88860.1]
GT52
  bifunctional CMP-N-acetylneuraminate : lacto-N-neotetraose α-2,3-sialyltrasferase / L1 LOS α-2,6-sialyltransferase (Lst;NGO_1081) [AAW89748.1]
GT119
  NGO_1534 [AAW90170.2]
CE11
  NGO_2065 [AAW90668.1]
CBM50
  NGO_1056 [AAW89727.1]
  NGO_1873 [AAW90493.2]